MapMan bin: Cell wall organisation > Casparian strip formation
Species: Eragrostis curvula
Database: MapMan bin assignment (PLAZA 5.0)
Identifier: 21.10
Parent bin: Cell wall organisation
Child terms with annotated genes: Cell wall organisation > Casparian strip formation > regulatory protein (MYB36) (3); Cell wall organisation > Casparian strip formation > regulatory protein (ESB1) (1); Cell wall organisation > Casparian strip formation > lignin polymerization scaffold protein (CASP) (6)

Cell wall organisation > Casparian strip formation > regulatory protein (MYB36) (3):
EJB05_08591, EJB05_20421, EJB05_08615

Cell wall organisation > Casparian strip formation > regulatory protein (ESB1) (1):
EJB05_31412

Cell wall organisation > Casparian strip formation > lignin polymerization scaffold protein (CASP) (6):
EJB05_45542 EJB05_40246 EJB05_10364 EJB05_20004 EJB05_20017 EJB05_37692
